Lipid IV(A) biosynthesis in Roseovarius faecimaris

Class: Glycolipid biosynthesis. Proteins placed by automatic annotation (unreviewed entries).

Sub-pathway: lipid IV(A) from (3R)-3-hydroxytetradecanoyl-[acyl-carrier-protein] and UDP-N-acetyl-alpha-D-glucosamine
Step 1 of 6: acyl-[acyl-carrier-protein]--UDP-N-acetylglucosamine O-acyltransferase (EC 2.3.1.129). Genes: lpxA (EI983_09915, A0A6I6ITC8)
  a (3R)-hydroxyacyl-[ACP] + UDP-N-acetyl-alpha-D-glucosamine = a UDP-3-O-[(3R)-3-hydroxyacyl]-N-acetyl-alpha-D-glucosamine + holo-[ACP] [RHEA:67812]
Step 2 of 6: UDP-3-O-acyl-N-acetylglucosamine deacetylase (EC 3.5.1.108). Genes: lpxC (EI983_06545, A0A6I6IQ49)
  a UDP-3-O-[(3R)-3-hydroxyacyl]-N-acetyl-alpha-D-glucosamine + H2O = a UDP-3-O-[(3R)-3-hydroxyacyl]-alpha-D-glucosamine + acetate [RHEA:67816]
Step 6 of 6: tetraacyldisaccharide 4'-kinase (EC 2.7.1.130). Genes: lpxK (EI983_17125, A0A6I6IT44)
  a lipid A disaccharide + ATP = a lipid IVA + ADP + H(+) [RHEA:67840]
